Pathway: Non-homologous end-joining - Ciconia boyciana (Oriental stork)
KEGG pathway cboy03450
Organism: Ciconia boyciana (Oriental stork) (Eukaryotes > Animals > Birds > other Neoaves)
The steps and any description are KEGG's general ones. This genome's genes are matched to them by orthology.
Only part of this genome's gene assignments is listed here.
Class: Genetic Information Processing > Replication and repair

Nonhomologous end joining (NHEJ) eliminates DNA double-strand breaks (DSBs) by direct ligation. NHEJ involves binding of the KU heterodimer to double-stranded DNA ends, recruitment of DNA-PKcs (MRX complex in yeast), processing of ends, and recruitment of the DNA ligase IV (LIG4)-XRCC4 complex, which brings about ligation. A recent study shows that bacteria accomplish NHEJ using just two proteins (Ku and DNA ligase), whereas eukaryotes require many factors. NHEJ repairs DSBs at all stages of the cell cycle, bringing about the ligation of two DNA DSBs without the need for sequence homology, and so is error-prone.

Genes:
* DNTT (140655961): DNA nucleotidylexotransferase [K00977; EC 2.7.7.31]
* POLL (140655798): DNA polymerase lambda [K03512; EC 2.7.7.7, 4.2.99.-]
* FEN1 (140653650): flap endonuclease-1 [K04799; EC 3.1.-.-]
* PRKDC (140647668): DNA-dependent protein kinase catalytic subunit [K06642; EC 2.7.11.1]
* LIG4 (140646259): DNA ligase 4 [K10777; EC 6.5.1.1]
* MRE11 (140646567): double-strand break repair protein MRE11 [K10865]
* RAD50 (140656748): DNA repair protein RAD50 [K10866; EC 3.6.-.-]
* XRCC6 (140654598): ATP-dependent DNA helicase 2 subunit 1 [K10884]
* XRCC5 (140657508): ATP-dependent DNA helicase 2 subunit 2 [K10885]
* XRCC4 (140651346): DNA-repair protein XRCC4 [K10886]
* DCLRE1C (140650227): DNA cross-link repair 1C protein [K10887; EC 3.1.-.-]
* NHEJ1 (140657401): non-homologous end-joining factor 1 [K10980]
